Arginine biosynthesis - Serratia sp. AS12
KEGG pathway srs00220
Organism: Serratia sp. AS12 (Prokaryotes > Bacteria > Enterobacteria > Serratia)
Projected from a reference pathway through KEGG orthologs, so not all of it need apply to this organism.
Class: Metabolism > Amino acid metabolism

## Ornithine biosynthesis, glutamate => ornithine (module M00028, complete in this genome)
Step 1: L-Glutamate => N-Acetyl-L-glutamate. Acetyl-CoA + L-Glutamate <=> CoA + N-Acetyl-L-glutamate (R00259, EC 2.3.1.1). Catalysed by amino-acid N-acetyltransferase: SerAS12_4002.
Step 2: N-Acetyl-L-glutamate => N-Acetyl-L-glutamate 5-phosphate. ATP + N-Acetyl-L-glutamate <=> ADP + N-Acetyl-L-glutamate 5-phosphate (R02649, EC 2.7.2.8). Catalysed by acetylglutamate kinase: SerAS12_4875.
Step 3: N-Acetyl-L-glutamate 5-phosphate => N-Acetyl-L-glutamate 5-semialdehyde. N-Acetyl-L-glutamate 5-semialdehyde + Orthophosphate + NADP+ <=> N-Acetyl-L-glutamate 5-phosphate + NADPH + H+ (R03443, EC 1.2.1.38). Catalysed by N-acetyl-gamma-glutamyl-phosphate reductase: SerAS12_4876.
Step 4: N-Acetyl-L-glutamate 5-semialdehyde => N-Acetylornithine. N-Acetylornithine + 2-Oxoglutarate <=> N-Acetyl-L-glutamate 5-semialdehyde + L-Glutamate (R02283, EC 2.6.1.11). Catalysed by acetylornithine/N-succinyldiaminopimelate aminotransferase: SerAS12_4675.
Step 5: N-Acetylornithine => L-Ornithine. N-Acetylornithine + H2O <=> Acetate + L-Ornithine (R00669, EC 3.5.1.16). Catalysed by acetylornithine deacetylase: SerAS12_4877.

## Arginine biosynthesis, ornithine => arginine (module M00844, complete in this genome)
Step 1: Carbamoyl phosphate + L-Ornithine => L-Citrulline. Carbamoyl phosphate + L-Ornithine <=> Orthophosphate + L-Citrulline (R01398, EC 2.1.3.3). Catalysed by ornithine carbamoyltransferase: SerAS12_0488.
Step 2: L-Citrulline + L-Aspartate => N-(L-Arginino)succinate. ATP + L-Citrulline + L-Aspartate <=> AMP + Diphosphate + N-(L-Arginino)succinate (R01954, EC 6.3.4.5). Catalysed by argininosuccinate synthase: SerAS12_4874.
Step 3: N-(L-Arginino)succinate => L-Arginine + Fumarate. N-(L-Arginino)succinate <=> Fumarate + L-Arginine (R01086, EC 4.3.2.1). Catalysed by argininosuccinate lyase: SerAS12_4873.

## Ornithine-ammonia cycle (module M00978, partly present)
Step 1: Ammonia => L-Glutamine. ATP + L-Glutamate + Ammonia <=> ADP + Orthophosphate + L-Glutamine (R00253, EC 6.3.1.2). Catalysed by glutamine synthetase: SerAS12_4967.
Step 2: L-Glutamine => Carbamoyl phosphate. 2 ATP + L-Glutamine + HCO3- + H2O <=> 2 ADP + Orthophosphate + L-Glutamate + Carbamoyl phosphate (R00575, EC 6.3.5.5). Catalysed by carbamoyl-phosphate synthase large subunit: SerAS12_0648; carbamoyl-phosphate synthase small subunit: SerAS12_0647.
Step 3: Carbamoyl phosphate => L-Citrulline. Reaction R01398 (SerAS12_0488), as in step 1 of module M00844.
Step 4: L-Citrulline => N-(L-Arginino)succinate. Reaction R01954 (SerAS12_4874), as in step 2 of module M00844.
Step 5: N-(L-Arginino)succinate => L-Arginine. Reaction R01086 (SerAS12_4873), as in step 3 of module M00844.
Step 6: L-Arginine => CO2 + Ammonia. Reaction R13308. No gene is listed for this step.

## Further reactions
N-Acetyl-L-citrulline => L-Citrulline. N-Acetyl-L-citrulline + H2O <=> Acetate + L-Citrulline (R09107, EC 3.5.1.16). Catalysed by acetylornithine deacetylase: SerAS12_4877.
L-Arginine => L-Ornithine + Urea. L-Arginine + H2O <=> L-Ornithine + Urea (R00551, EC 3.5.3.1). Catalysed by arginase: SerAS12_4777.
L-Glutamate <=> Ammonia. L-Glutamate + NAD+ + H2O <=> 2-Oxoglutarate + Ammonia + NADH + H+ (R00243, EC 1.4.1.3). Catalysed by glutamate dehydrogenase (NAD(P)+): SerAS12_2454.
L-Glutamate <=> Ammonia. L-Glutamate + NADP+ + H2O <=> 2-Oxoglutarate + Ammonia + NADPH + H+ (R00248, EC 1.4.1.3, 1.4.1.4). Catalysed by glutamate dehydrogenase (NAD(P)+): SerAS12_2454; glutamate dehydrogenase (NADP+): SerAS12_4794.
L-Glutamine => Ammonia. L-Glutamine + H2O <=> L-Glutamate + Ammonia (R00256, EC 3.5.1.2, 6.3.5.5). Catalysed by glutaminase: SerAS12_4243; carbamoyl-phosphate synthase large subunit: SerAS12_0648; carbamoyl-phosphate synthase small subunit: SerAS12_0647.
Urea <=> Urea-1-carboxylate. ATP + Urea + HCO3- <=> ADP + Orthophosphate + Urea-1-carboxylate (R00774, EC 6.3.4.6). Catalysed by urea/guanidine carboxylase: SerAS12_1395.
Urea-1-carboxylate => CO2. Urea-1-carboxylate + H2O <=> 2 CO2 + 2 Ammonia (R00005, EC 3.5.1.54). Catalysed by allophanate hydrolase: SerAS12_1394.
2-Oxoglutarate => L-Glutamate. L-Alanine + 2-Oxoglutarate <=> Pyruvate + L-Glutamate (R00258, EC 2.6.1.2). Catalysed by alanine-synthesizing transaminase: SerAS12_3509.
2-Oxoglutarate => L-Glutamate. L-Aspartate + 2-Oxoglutarate <=> Oxaloacetate + L-Glutamate (R00355, EC 2.6.1.1). Catalysed by aspartate aminotransferase: SerAS12_1700.

## Compounds on the reference map, across all species
CO2; Ammonia; L-Glutamate; 2-Oxoglutarate; L-Aspartate; L-Arginine; L-Glutamine; L-Ornithine; Urea; Fumarate; Carbamoyl phosphate; HCO3-; L-Citrulline; N-Acetylornithine; N-Acetyl-L-glutamate; Urea-1-carboxylate; N-Acetyl-L-glutamate 5-semialdehyde; N-(L-Arginino)succinate; N-Acetyl-L-glutamate 5-phosphate; N-Acetyl-L-citrulline; LysW-L-glutamate; LysW-L-glutamyl 5-phosphate; LysW-L-glutamate 5-semialdehyde; LysW-L-ornithine

## Modules complete in this genome
Ornithine biosynthesis, glutamate => ornithine (M00028)
Arginine biosynthesis, ornithine => arginine (M00844)

## Related pathways
Citrate cycle (TCA cycle); Pyrimidine metabolism; Alanine, aspartate and glutamate metabolism; Arginine and proline metabolism; D-Amino acid metabolism; Nitrogen metabolism
